Organism: Clostridium chromiireducens. Proteins placed by automatic annotation (unreviewed entries).

Sub-pathway: L-homoserine from L-aspartate
Step 1 of 3: aspartate kinase (EC 2.7.2.4). Genes: yclM (CLCHR_31510, A0A1V4IK01), lysC (CLCHR_06650, A0A1V4IZZ6)
  L-aspartate + ATP = 4-phospho-L-aspartate + ADP [RHEA:23776]
Step 2 of 3: aspartate-semialdehyde dehydrogenase (EC 1.2.1.11). Genes: asd_1 (CLCHR_20800, A0A1V4IRB6)
  L-aspartate 4-semialdehyde + phosphate + NADP(+) = 4-phospho-L-aspartate + NADPH + H(+) [RHEA:24284]
Step 3 of 3: homoserine dehydrogenase (EC 1.1.1.3). Genes: hom (CLCHR_34730, A0A1V4IIH6)
  L-homoserine + NADP(+) = L-aspartate 4-semialdehyde + NADPH + H(+) [RHEA:15761]

Sub-pathway: L-methionine from L-homocysteine (MetH route)
Step 1 of 1: methionine synthase (EC 2.1.1.13). Genes: metH_2 (CLCHR_38370, A0A1V4IGC6), metH_1 (CLCHR_28700, A0A1V4IKU9)
  (6S)-5-methyl-5,6,7,8-tetrahydrofolate + L-homocysteine = (6S)-5,6,7,8-tetrahydrofolate + L-methionine [RHEA:11172]

Sub-pathway: O-acetyl-L-homoserine from L-homoserine
Step 1 of 1: homoserine O-acetyltransferase (EC 2.3.1.31). Genes: metA_2 (CLCHR_42040, A0A1V4ID87), metA_1 (CLCHR_23650, A0A1V4INF6)
  L-homoserine + acetyl-CoA = O-acetyl-L-homoserine + CoA [RHEA:13701]

Pathway: L-methionine biosynthesis via de novo pathway (amino-acid biosynthesis) in Clostridium chromiireducens.
